TCA cycle in Ensifer sojae CCBAU 05684
Subsystem of EMBL GEMs Ensifer sojae CCBAU 05684, a genome-scale metabolic model of Ensifer sojae CCBAU 05684. It holds 3 reactions and 5 genes.
The model file names no subsystems; reactions are grouped by the subsystem or pathway that their identifiers have in BiGG, VMH, KEGG or MetaCyc, so a group may be only a fragment of its pathway.

1. Pyruvate carboxylase, EC 6.4.1.1
   ATP + Bicarbonate + Pyruvate => ADP + H+ + Oxaloacetate + Phosphate  (cytosol)
   Genes: WP_034852755.1 or WP_034858401.1

2. Pyruvate dehydrogenase (dihydrolipoamide dehydrogenase) reversible, EC 1.8.1.4
   NAD+ + Dihydrolipoamide => H+ + NADH + Lipoamide  (cytosol)
   Genes: WP_034853028.1 or WP_034854703.1

3. Oxoglutarate dehydrogenase (lipoamide), EC 1.2.4.2
   2-Oxoglutarate + H+ + Lipoamide <=> CO2 + S Succinyldihydrolipoamide  (cytosol)
   Genes: WP_034853021.1